geraniol and geranial biosynthesis

Organism: Solanum tuberosum
Source: PotatoCyc table of 20230103 (computationally predicted pathway/genome database)

Identifier: PWY-5829
Synonyms: citral biosynthesis
Pathway class: Monoterpenoid Biosynthesis
Linked pathways: geraniol -> geranyl acetate biosynthesis; geranyl diphosphate -> geranyl diphosphate biosynthesis
Expected taxonomic range: Viridiplantae
Expected taxonomic range: Viridiplantae
References: PMID 17683737, 15184006, 15680986, 20438135, 12481088, 17187833, 17230350, 14657409, 15680985, 16150417, 17592476

Summary (from the reference record of this pathway):
Natural essential oils contain monoterpenes as one of their major constituents. The oil accumulates in glands found in leaves, petals and trichomes, and geraniol is an acyclic monoterpene alcohol that is found in the essential oils of Cymbopogon citratus lemon grass [PMID 17230350], Zingiber officinale ginger [PMID 11743782] and Ocimum basilicum basil [PMID 14657409]. It is also emitted from flowers of many plant species with an intense rose scent. In the camphor tree Cinnamomum tenuipile the leaves accumulate almost 86-98% geraniol in their essential oil [PMID 15680985]. geraniol decreases the acitivity of a key polyamine biosynthesis enzyme, ornithine decarboxylase which is enhanced during cancer growth. The antiproliferative properties of geraniol are based on its inhibitory effect on polyamine metabolism. The oxidation products of geraniol, geranial and neral are often found together,this mixture is also called citral which imparts the characteristic 'lemon' flavor to the oils. Citral is a valuable flavor and scent regent used extensively in food and perfume industry [PMID 16150417], geraniol is also the key precursor of nerol, citronellol and their esters. Many plant enzymes that participate in the biosynthetic pathways of oil compounds have been characterized. geraniol is synthesized from geranyl diphosphate and geraniol synthase (GES) enzyme catalyzing this conversion has been isolated from many species. The flavor and aroma of Solanum lycopersicum has been modified by metabolic engineering of the basil GES gene under the control of the tomato ripening specific polygalactouronase promoter and successfully increased the monoterpene content [PMID 17592476].

Reaction steps:
1. geranyl diphosphate + H2O => geraniol + diphosphate (EC 4.2.3.-; RXN-8618)
   no enzyme is linked to this step in the database
2. NADP+ + geraniol => H+ + NADPH + geranial (EC 1.1.1.183; GERANIOL-DEHYDROGENASE-RXN)
   enzyme: geraniol dehydrogenase, encoded by Soltu.DM.11G002630, Soltu.DM.11G002640, Soltu.DM.12G008570
3. geranial <=> neral (RXN-9193; spontaneous)

Genes (3): Soltu.DM.11G002630, Soltu.DM.11G002640, Soltu.DM.12G008570
